Histidine biosynthesis in Desulfurella acetivorans A63

Genome GCA_000517565.1 (Campylobacterota); 11 of 11 orthologous groups present.

- PrsA, Phosphoribosylpyrophosphate synthetase (COG0462; EC 2.7.6.1): DESACE_00515 (AHF96504.1, 311 aa)
- HisG, ATP phosphoribosyltransferase (COG0040; EC 2.4.2.17): DESACE_00415 (AHF96489.1, 203 aa)
- HisI2, Phosphoribosyl-ATP pyrophosphohydrolase (COG0140; EC 3.6.1.31): DESACE_07345 (AHF97365.1, 269 aa)
- HisI1, Phosphoribosyl-AMP cyclohydrolase (COG0139; EC 3.5.4.19): DESACE_07345 (AHF97365.1, 269 aa)
- HisA, Phosphoribosylformimino-5-aminoimidazole carboxamide ribonucleotide (ProFAR) isomerase (COG0106; EC 5.3.1.16): DESACE_02970 (AHF96846.1, 239 aa)
- HisF, Imidazole glycerol-phosphate, synthase subunit (COG0107; EC 4.3.2.10): DESACE_02960 (AHF96844.1, 250 aa)
- HisH, Imidazole glycerol-phosphate synthase, glutamine amidotransferase subunit (COG0118; EC 4.3.2.10): DESACE_02975 (AHF96847.1, 204 aa)
- HisB2, Imidazole glycerol-phosphate dehydratase (COG0131; EC 4.2.1.19): DESACE_08630 (AHF97509.1, 187 aa)
- HisB1/GmhB, Histidinol phosphatase, HAD superfamily (COG0241; EC 3.1.3.15): DESACE_08415 (AHF97486.1, 177 aa)
- HIS2, Histidinol phosphatase, PHP family (COG1387; EC 3.1.3.15): DESACE_01195 (AHF96598.1, 565 aa), DESACE_06715 (AHF97281.1, 224 aa)
- HisD, Histidinol dehydrogenase (COG0141; EC 1.1.1.23): DESACE_03570 (AHF96911.1, 421 aa)
